L-phenylalanine degradation in Caenorhabditis briggsae

Class: Amino-acid degradation. Proteins placed by automatic annotation (unreviewed entries).

Sub-pathway: acetoacetate and fumarate from L-phenylalanine
Step 1 of 6: phenylalanine 4-monooxygenase (EC 1.14.16.1). Genes: pah-1 (CBG03166, A8WSM6)
  (6R)-L-erythro-5,6,7,8-tetrahydrobiopterin + L-phenylalanine + O2 = (4aS,6R)-4a-hydroxy-L-erythro-5,6,7,8-tetrahydrobiopterin + L-tyrosine [RHEA:20273]
Step 2 of 6: tyrosine transaminase (EC 2.6.1.5); aromatic-amino-acid transaminase (EC 2.6.1.57). Genes: tatn-1 (CBG07591, A8X4H6)
  L-tyrosine + 2-oxoglutarate = 3-(4-hydroxyphenyl)pyruvate + L-glutamate [RHEA:15093]
Step 4 of 6: homogentisate 1,2-dioxygenase (EC 1.13.11.5). Genes: hgo-1 (CBG12429, A8XFF1)
  homogentisate + O2 = 4-maleylacetoacetate + H(+) [RHEA:15449]
Step 5 of 6: maleylacetoacetate isomerase (EC 5.2.1.2). Genes: gst-42 (CBG00257, A8WMK4), CBG20309 (A8XXI6)
  4-maleylacetoacetate = 4-fumarylacetoacetate [RHEA:14817]
Step 6 of 6: fumarylacetoacetase (EC 3.7.1.2). Genes: fah-1 (CBG05065, A8WZ34)
  4-fumarylacetoacetate + H2O = acetoacetate + fumarate + H(+) [RHEA:10244]
